DUMP biosynthesis in Microbacterium testaceum

Class: Pyrimidine metabolism. Proteins placed by automatic annotation (unreviewed entries).

Sub-pathway: dUMP from dCTP
Step 1 of 1: dCTP deaminase (dUMP-forming) (EC 3.5.4.30). Genes: dcd (DC432_11890, A0A2T7WA15), dcd (MTE01_27210, A0A4Y3QMX4)
  dCTP + 2 H2O = dUMP + NH4(+) + diphosphate [RHEA:19205]

Sub-pathway: dUMP from dCTP (dUTP route)
Step 2 of 2: dUTP diphosphatase (EC 3.6.1.23). Genes: dut (DC432_10850, A0A2T7WEN3), dut (MTE01_15500, A0A4Y3QK94)
  dUTP + H2O = dUMP + diphosphate + H(+) [RHEA:10248]
